A KEGG organism pathway
Organism: Kutzneria albida (Prokaryotes > Bacteria > Actinomycetota > Kutzneria)
Derived from the reference map by orthology, which does not show that the pathway is active here.

Reactions:
- Dolichyl phosphate D-mannose + [Protein]-L-serine => (Man)1 (Ser/Thr)1. Dolichyl phosphate D-mannose + [Protein]-L-serine <=> Dolichyl phosphate + G13027 (R07620, EC 2.4.1.109). Catalysed by dolichyl-phosphate-mannose-protein mannosyltransferase: KALB_3156, KALB_3181, KALB_772.

Name of this pathway: Mannose type O-glycan biosynthesis - Kutzneria albida
KEGG pathway kal00515
Class: Metabolism > Glycan biosynthesis and metabolism
